Organism: Pantoea conspicua. Proteins placed by automatic annotation (unreviewed entries).

Sub-pathway: spermidine from putrescine
Step 1 of 1: spermidine synthase (EC 2.5.1.16). Genes: speE (HA41_01605, A0A1X1C2C4)
  S-adenosyl 3-(methylsulfanyl)propylamine + putrescine = S-methyl-5'-thioadenosine + spermidine + H(+) [RHEA:12721]

Pathway: spermidine biosynthesis (amine and polyamine biosynthesis) in Pantoea conspicua.
